MapMan bin: DNA damage response > homologous recombination repair (HR) > single-strand annealing (SSA) pathway > protein factor (RAD51B)
Species: Solanum lycopersicum
Database: MapMan bin assignment (MapMan store resource 539)
Identifier: 14.3.6.1
Parent bin: DNA damage response > homologous recombination repair (HR) > single-strand annealing (SSA) pathway

Genes assigned to this bin (1):
- LOC101253055 (DNA repair protein RAD51 homolog 2)
